Organism: Gallus gallus

Inferred computationally, by protein orthology, from the curated human pathway; names of forms and residue numbers follow that pathway's proteins.

Steps in order:

Reaction 1: CCND1 binds RUNX3 and displaces EP300
CCND1 + Ac-K94,K171-RUNX3:CBFB:EP300:BRD2 -> Ac-K94,K171-RUNX3:CBFB:BRD2:CCND1 + EP300
Takes place in: nucleoplasm
Where:
  Ac-K94,K171-RUNX3:CBFB:EP300:BRD2 = complex of Ac-K94,K171-RUNX3:CBFB:EP300, BRD2 homodimer
  Ac-K94,K171-RUNX3:CBFB:EP300 = complex of EP300, Ac-K94,K171-RUNX3:CBFB
  Ac-K94,K171-RUNX3:CBFB = complex of CBFB, Ac-K94,K171-RUNX3
  Ac-K94,K171-RUNX3: with N6-acetyl-L-lysine at 94, N6-acetyl-L-lysine at 171
  BRD2 homodimer = complex of 2 Ghost homologue of BRD2
  Ac-K94,K171-RUNX3:CBFB:BRD2:CCND1 = complex of CCND1, BRD2 homodimer, Ac-K94,K171-RUNX3:CBFB
Evidence (PubMed): 24229708
Leads to: step 4

Reaction 2: RUNX3 binds EP300
RUNX3:CBFB + EP300 -> RUNX3:CBFB:EP300
Takes place in: nucleoplasm
Where:
  RUNX3:CBFB = complex of RUNX3, CBFB
  RUNX3:CBFB:EP300 = complex of RUNX3:CBFB, EP300
Evidence (PubMed): 15138260, 24229708
Follows, from another pathway: CBFB binds RUNX3
Leads to: step 3

Reaction 3: EP300 acetylates RUNX3
2 Ac-CoA + RUNX3:CBFB:EP300 -> Ac-K94,K171-RUNX3:CBFB:EP300 + 2 CoA
Takes place in: nucleoplasm
Catalyst: RUNX3:CBFB:EP300, protein-lysine-acetyltransferase activity (EC 2.3.1.48)
Where:
  Ac-CoA = acetyl-CoA(4-)
  CoA = coenzyme A(4-)
Evidence (PubMed): 15138260, 24229708

Reaction 4: CCND1 recruits HDAC4 to RUNX3
HDAC4 + Ac-K94,K171-RUNX3:CBFB:BRD2:CCND1 -> Ac-K94,K171-RUNX3:CBFB:BRD2:CCND1:HDAC4
Takes place in: nucleoplasm
Where:
  Ac-K94,K171-RUNX3:CBFB:BRD2:CCND1:HDAC4 = complex of HDAC4, Ac-K94,K171-RUNX3:CBFB:BRD2:CCND1
Evidence (PubMed): 24229708

Genes (5): CBFB, CCND1, EP300, HDAC4, RUNX3

Pathway: RUNX3 regulates p14-ARF
Reactome R-GGA-8951936

Parent pathway: Transcriptional regulation by RUNX3

Evidence (PubMed): 24229708